Pathway: Thyroid hormone signaling pathway - Galeopterus variegatus (Sunda flying lemur)
KEGG pathway gvr04919
Organism: Galeopterus variegatus (Sunda flying lemur) (Eukaryotes > Animals > Mammals > Dermoptera)
Derived from the reference map by orthology, which does not show that the pathway is active here.
Class: Organismal Systems > Endocrine system

The thyroid hormones (THs) are important regulators of growth, development and metabolism. The action of TH is mainly mediated by T3 (3,5,3'-triiodo-L-thyronine). Thyroid hormones, L-thyroxine (T4) and T3 enter the cell through transporter proteins. Although the major form of TH in the blood is T4, it is converted to the more active hormone T3 within cells. T3 binds to nuclear thyroid hormone receptors (TRs), which functions as a ligand-dependent transcription factor and controls the expression of target genes (genomic action). Nongenomic mechanisms of action is initiated at the integrin receptor. The plasma membrane alpha(v)beta(3)-integrin has distinct binding sites for T3 and T4. One binding site binds only T3 and activates the phosphatidylinositol 3-kinase (PI3K) pathway. The other binding site binds both T3 and T4 and activates the ERK1/2 MAP kinase pathway.

## Interactions and regulation (reference wiring, genes placed by orthology)
* Key: -> activation, -| inhibition, => induced expression, =| repressed expression, --- binding, -+- dissociation, ..> indirect effect, -/- lost interaction, ... state change.
* Triiodothyronine -> the complex of ITGB3 + ITGAV/103606818 [ITGAV]
* the complex of ITGB3 + ITGAV/103606818 [ITGAV] -> PLCB3 group (PLCB3, PLCB1, PLCB4, PLCD4, PLCD3, PLCD1, PLCG1, PLCG2, PLCZ1, 103588545 [PLCB], 103591300 [PLCB]); HRAS/KRAS/NRAS (indirect effect)
* HRAS/KRAS/NRAS -> RAF1
* RAF1 -> MAP2K1/MAP2K2 (phosphorylation)
* MAP2K1/MAP2K2 -> MAPK1/MAPK3 (phosphorylation)
* MAPK1/MAPK3 -> STAT1; TP53; THRB (phosphorylation)
* MAPK1/MAPK3 -> ATP1A3 group (ATP1A3, ATP1A4, ATP1A2, ATP1A1, ATP1B2, ATP1B3, ATP1B1, ATP1B4, FXYD2)
* PLCB3 group -> D-myo-Inositol 1,4,5-trisphosphate; Diacylglycerol
* Diacylglycerol -> PRKCA group (PRKCA, PRKCB, PRKCG, 103583388 [PRKCG])
* PRKCA group -> MAPK1/MAPK3 (indirect effect)
* PRKCA group -> SLC9A1 (phosphorylation)
* 3',5'-Cyclic AMP -> PRKACA/PRKACB
* PRKACA/PRKACB -> MAP2K1/MAP2K2
* the complex of NCOR1 + SIN3A + HDAC1/HDAC2/HDAC3 --- the complex of THRB + RXRA/RXRB/RXRG
* Triiodothyronine --- THRB
* Thyroxine -> the complex of ITGB3 + ITGAV/103606818 [ITGAV]
* Calcium cation -> PRKCA group
* the complex of KAT2A/KAT2B + NCOA1/NCOA2/NCOA3 + EP300/CREBBP --- the complex of THRB + RXRA/RXRB/RXRG
* the complex of MED4 group (MED4, MED12, MED12L, MED13, MED13L, MED14, MED17, MED24, MED27, MED30) + MED1 + MED4 group --- the complex of THRB + RXRA/RXRB/RXRG
* Triiodothyronine -> the complex of ITGB3 + ITGAV/103606818 [ITGAV]
* the complex of ITGB3 + ITGAV/103606818 [ITGAV] -> SRC
* SRC -> PIK3CD group (PIK3CD, PIK3CA, PIK3CB, PIK3R3, PIK3R2, PIK3R1) (phosphorylation)
* PIK3CD group -> ATP1A3 group (indirect effect)
* PIK3CD group -> Phosphatidylinositol-3,4,5-trisphosphate
* PIK3CD group => RCAN2; HIF1A (indirect effect)
* Phosphatidylinositol-3,4,5-trisphosphate -> AKT3 group (AKT3, AKT1, AKT2, 103605698 [AKT])
* AKT3 group -> MDM2; TBC1D4; PFKFB2 (phosphorylation)
* AKT3 group -| GSK3B; TSC2; BAD; FOXO1; CASP9 (phosphorylation)
* TSC2 -| RHEB
* RHEB -> MTOR
* GSK3B -| CTNNB1 (phosphorylation)
* MDM2 -| TP53
* HIF1A => SLC2A1; PFKL/PFKP/PFKM
* THRB => CCND1; GATA4; RCAN1; HIF1A; MYC; MYH6/MYH7; ATP2A3/ATP2A2/ATP2A1; PLN; 103598980 [WNT4]; CTNNB1
* THRB -> PIK3CD group
* PDPK1 -> AKT3 group

## Genes
* 103598980: wingless-type MMTV integration site family, member 4 [K00408]
* PFKL (103586420): 6-phosphofructokinase, liver type [K00850; EC 2.7.1.11]
* PFKP (103593933): 6-phosphofructokinase type C [K00850; EC 2.7.1.11]
* PFKM (103603390): 6-phosphofructokinase, muscle type [K00850; EC 2.7.1.11]
* PIK3CD (103586572): phosphatidylinositol 4,5-bisphosphate 3-kinase catalytic subunit delta isoform isoform X1 [K00922; EC 2.7.1.153]
* PIK3CA (103586784): phosphatidylinositol 4,5-bisphosphate 3-kinase catalytic subunit alpha isoform [K00922; EC 2.7.1.153]
* PIK3CB (103587883): phosphatidylinositol 4,5-bisphosphate 3-kinase catalytic subunit beta isoform [K00922; EC 2.7.1.153]
* PLCG1 (103606318): 1-phosphatidylinositol 4,5-bisphosphate phosphodiesterase gamma-1 isoform X1 [K01116; EC 3.1.4.11]
* FXYD2 (103588053): sodium/potassium-transporting ATPase subunit gamma [K01538]
* ATP1A3 (103586093): sodium/potassium-transporting ATPase subunit alpha-3 isoform X1 [K01539; EC 7.2.2.13]
* ATP1A4 (103587948): sodium/potassium-transporting ATPase subunit alpha-4 [K01539; EC 7.2.2.13]
* ATP1A2 (103587949): sodium/potassium-transporting ATPase subunit alpha-2 isoform X1 [K01539; EC 7.2.2.13]
* ATP1A1 (103599429): sodium/potassium-transporting ATPase subunit alpha-1 isoform X1 [K01539; EC 7.2.2.13]
* ATP1B2 (103591401): sodium/potassium-transporting ATPase subunit beta-2 [K01540]
* ATP1B3 (103594380): sodium/potassium-transporting ATPase subunit beta-3 [K01540]
* ATP1B1 (103596956): sodium/potassium-transporting ATPase subunit beta-1 [K01540]
* ATP1B4 (103604140): protein ATP1B4 [K01540]
* DIO1 (103597970): type I iodothyronine deiodinase [K01562; EC 1.21.99.4]
* CTNNB1 (103600945): catenin beta-1 isoform X1 [K02105]
* BAD (103586204): bcl2 antagonist of cell death [K02158]
* 103581624: Notch 1 [K02599]
* NOTCH1 (103590877): neurogenic locus notch homolog protein 1 [K02599]
* PIK3R3 (103585463): LOW QUALITY PROTEIN: phosphatidylinositol 3-kinase regulatory subunit gamma [K02649]
* PIK3R2 (103593683): phosphatidylinositol 3-kinase regulatory subunit beta [K02649]
* PIK3R1 (103608454): phosphatidylinositol 3-kinase regulatory subunit alpha isoform X1 [K02649]
* PRKCA (103599847): protein kinase C alpha type [K02677; EC 2.7.11.13]
* HRAS (103610513): GTPase HRas isoform X1 [K02833]
* GSK3B (103595392): glycogen synthase kinase-3 beta isoform X1 [K03083; EC 2.7.11.26]
* PRKACA (103585135): cAMP-dependent protein kinase catalytic subunit alpha isoform X1 [K04345; EC 2.7.11.11]
* PRKACB (103589593): cAMP-dependent protein kinase catalytic subunit beta isoform X1 [K04345; EC 2.7.11.11]
* RAF1 (103590618): RAF proto-oncogene serine/threonine-protein kinase [K04366; EC 2.7.11.1]
* MAP2K1 (103596129): dual specificity mitogen-activated protein kinase kinase 1 [K04368; EC 2.7.12.2]
* MAP2K2 (103600170): dual specificity mitogen-activated protein kinase kinase 2 isoform X1 [K04369; EC 2.7.12.2]
* MAPK1 (103592192): mitogen-activated protein kinase 1 [K04371; EC 2.7.11.24]
* MAPK3 (103600324): mitogen-activated protein kinase 3 [K04371; EC 2.7.11.24]
* MYC (103587820): myc proto-oncogene protein [K04377]
* CASP9 (103590595): caspase-9 [K04399; EC 3.4.22.62]
* TP53 (103591400): cellular tumor antigen p53 [K04451]
* AKT3 (103590279): RAC-gamma serine/threonine-protein kinase [K04456; EC 2.7.11.1]
* AKT1 (103596384): RAC-alpha serine/threonine-protein kinase [K04456; EC 2.7.11.1]
* AKT2 (103598325): RAC-beta serine/threonine-protein kinase isoform X1 [K04456; EC 2.7.11.1]
* 103605698: RAC-gamma serine/threonine-protein kinase-like [K04456; EC 2.7.11.1]
* EP300 (103591893): histone acetyltransferase p300 [K04498; EC 2.3.1.48]
* CREBBP (103595030): CREB-binding protein isoform X1 [K04498; EC 2.3.1.48]
* CCND1 (103607082): G1/S-specific cyclin-D1 [K04503]
* NCOR1 (103588966): nuclear receptor corepressor 1 isoform X1 [K04650]
* BMP4 (103588444): bone morphogenetic protein 4 [K04662]
* ACTG1 (103587384): actin, cytoplasmic 2 [K05692]
* 103593038: actin, cytoplasmic 1 [K05692]
* SRC (103592660): proto-oncogene tyrosine-protein kinase Src isoform X1 [K05704; EC 2.7.10.2]
* SLC9A1 (103601876): sodium/hydrogen exchanger 1 [K05742]
* PLN (103599165): phospholamban [K05852]
* ATP2A3 (103587272): LOW QUALITY PROTEIN: sarcoplasmic/endoplasmic reticulum calcium ATPase 3 [K05853; EC 7.2.2.10]
* ATP2A2 (103588685): LOW QUALITY PROTEIN: sarcoplasmic/endoplasmic reticulum calcium ATPase 2 [K05853; EC 7.2.2.10]
* ATP2A1 (103595592): sarcoplasmic/endoplasmic reticulum calcium ATPase 1 [K05853; EC 7.2.2.10]
* PLCD4 (103588915): 1-phosphatidylinositol 4,5-bisphosphate phosphodiesterase delta-4 [K05857; EC 3.1.4.11]
* PLCD3 (103595999): 1-phosphatidylinositol 4,5-bisphosphate phosphodiesterase delta-3 [K05857; EC 3.1.4.11]
* PLCD1 (103602095): 1-phosphatidylinositol 4,5-bisphosphate phosphodiesterase delta-1 isoform X1 [K05857; EC 3.1.4.11]
* PLCB3 (103586228): 1-phosphatidylinositol 4,5-bisphosphate phosphodiesterase beta-3 [K05858; EC 3.1.4.11]
* 103588545: 1-phosphatidylinositol 4,5-bisphosphate phosphodiesterase beta-2-like [K05858; EC 3.1.4.11]
* 103591300: 1-phosphatidylinositol 4,5-bisphosphate phosphodiesterase beta-2 isoform X1 [K05858; EC 3.1.4.11]
* PLCB1 (103596484): LOW QUALITY PROTEIN: 1-phosphatidylinositol 4,5-bisphosphate phosphodiesterase beta-1 [K05858; EC 3.1.4.11]
* PLCB4 (103606378): 1-phosphatidylinositol 4,5-bisphosphate phosphodiesterase beta-4 [K05858; EC 3.1.4.11]
* PLCG2 (103591521): 1-phosphatidylinositol 4,5-bisphosphate phosphodiesterase gamma-2 [K05859; EC 3.1.4.11]
* PLCZ1 (103594586): 1-phosphatidylinositol 4,5-bisphosphate phosphodiesterase zeta-1 [K05861; EC 3.1.4.11]
* KAT2A (103595344): histone acetyltransferase KAT2A isoform X1 [K06062; EC 2.3.1.48]
* KAT2B (103609171): histone acetyltransferase KAT2B [K06062; EC 2.3.1.48]
* HDAC1 (103594928): histone deacetylase 1 [K06067; EC 3.5.1.98]
* HDAC2 (103604993): histone deacetylase 2 [K06067; EC 3.5.1.98]
* PDPK1 (103585343): 3-phosphoinositide-dependent protein kinase 1 isoform X1 [K06276; EC 2.7.11.1]
* ITGAV (103604851): integrin alpha-V [K06487]
* 103606818: integrin alpha-V-like [K06487]
* ITGB3 (103603628): integrin beta-3 [K06493]
* MDM2 (103601365): E3 ubiquitin-protein ligase Mdm2 isoform X1 [K06643; EC 2.3.2.27]
* FOXO1 (103597250): LOW QUALITY PROTEIN: forkhead box protein O1 [K07201]
* MTOR (103601062): serine/threonine-protein kinase mTOR isoform X1 [K07203; EC 2.7.11.1]
* TSC2 (103597845): tuberin isoform X1 [K07207]
* RHEB (103591559): GTP-binding protein Rheb [K07208]
* SLC2A1 (103590819): solute carrier family 2, facilitated glucose transporter member 1 [K07299]
* DIO3 (103597912): LOW QUALITY PROTEIN: type III iodothyronine deiodinase [K07754; EC 1.21.99.3]
* KRAS (103599501): GTPase KRas [K07827]
* NRAS (103589329): GTPase NRas [K07828]
* SLC16A10 (103602509): MFS transporter, MCT family, solute carrier family 16 (monocarboxylic acid transporters), member 10 [K08187]
* SLC16A2 (103602796): MFS transporter, MCT family, solute carrier family 16 (monocarboxylic acid transporters), member 2 [K08231]
* HIF1A (103585213): hypoxia-inducible factor 1-alpha [K08268]
* THRB (103607337): thyroid hormone receptor beta [K08362]
* RXRA (103591675): retinoic acid receptor RXR-alpha [K08524]
* RXRB (103597936): retinoic acid receptor RXR-beta isoform X1 [K08525]
* RXRG (103607349): retinoic acid receptor RXR-gamma [K08526]
* SLCO1C1 (103598375): solute carrier organic anion transporter family, member 1C [K08747]
* NCOA1 (103588816): nuclear receptor coactivator 1 isoform X1 [K09101; EC 2.3.1.48]
* GATA4 (103593362): transcription factor GATA-4 [K09183]
* STAT1 (103588074): signal transducer and activator of transcription 1-alpha/beta [K11220]
* NCOA2 (103586039): nuclear receptor coactivator 2 [K11255]
* NCOA3 (103592163): nuclear receptor coactivator 3 [K11256; EC 2.3.1.48]
* HDAC3 (103587895): histone deacetylase 3 [K11404; EC 3.5.1.98]
* SIN3A (103596430): paired amphipathic helix protein Sin3a [K11644]
* MED17 (103597885): mediator of RNA polymerase II transcription subunit 17 [K15133]
* MED30 (103606952): mediator of RNA polymerase II transcription subunit 30 [K15143]
* MED1 (103591200): mediator of RNA polymerase II transcription subunit 1 [K15144]
* MED4 (103602676): mediator of RNA polymerase II transcription subunit 4 [K15146]
* MED14 (103592022): mediator of RNA polymerase II transcription subunit 14 [K15156]
* MED12 (103586316): mediator of RNA polymerase II transcription subunit 12 [K15162]
* MED12L (103596151): mediator of RNA polymerase II transcription subunit 12 [K15162]
* MED13 (103593176): mediator of RNA polymerase II transcription subunit 13 [K15164]
* MED13L (103593952): mediator of RNA polymerase II transcription subunit 13 [K15164]
* MED24 (103598094): mediator of RNA polymerase II transcription subunit 24 [K15167]
* MED27 (103595112): mediator of RNA polymerase II transcription subunit 27 [K15170]
* MYH6 (103585584): myosin heavy chain 6/7 [K17751]
* MYH7 (103585585): myosin heavy chain 6/7 [K17751]
* RCAN1 (103586962): calcipressin-1 [K17901]
* TBC1D4 (103590188): TBC1 domain family member 4 [K17902]
* RCAN2 (103587681): calcipressin-2 [K17903]
* DIO2 (103603451): LOW QUALITY PROTEIN: type II iodothyronine deiodinase [K17904; EC 1.21.99.4]
* PFKFB2 (103603180): 6-phosphofructo-2-kinase/fructose-2, 6-bisphosphatase 2 isoform X1 [K19029; EC 2.7.1.105, 3.1.3.46]
* PRKCB (103592574): protein kinase C beta type isoform X1 [K19662; EC 2.7.11.13]
* 103583388: protein kinase C gamma type [K19663; EC 2.7.11.13]
* PRKCG (103599669): protein kinase C gamma type [K19663; EC 2.7.11.13]
* 103598534: Notch 2 [K20994]
* NOTCH3 (103593431): neurogenic locus notch homolog protein 3 [K20995]
* NOTCH4 (103603629): LOW QUALITY PROTEIN: neurogenic locus notch homolog protein 4 [K20996]
